# Toluene degradation - Brenneria rubrifaciens
KEGG pathway brb00623
Organism: Brenneria rubrifaciens (Prokaryotes > Bacteria > Enterobacteria > Brenneria)
Genes are placed on KEGG's reference pathway by orthology. The organism may not use every step.
Class: Metabolism > Xenobiotics biodegradation and metabolism

Reactions
- 4-Cresol => 4-Hydroxybenzaldehyde. 4-Cresol + 4 Oxidized azurin + H2O <=> 4-Hydroxybenzaldehyde + 4 Reduced azurin + 4 H+ (R02675, EC 1.17.9.1). Catalysed by 4-cresol dehydrogenase (hydroxylating) flavoprotein subunit: EH207_06030, EH207_06350.
- 3-Chloro-2-methyldienelactone => 3-Chloro-2-methylmaleylacetate. 3-Chloro-2-methyldienelactone + H2O <=> 3-Chloro-2-methylmaleylacetate (R09220, EC 3.1.1.45). Catalysed by carboxymethylenebutenolidase: EH207_15265.
- 2-Chloro-5-methyl-cis-dienelactone => 2-Chloro-5-methylmaleylacetate. 2-Chloro-5-methyl-cis-dienelactone + H2O <=> 2-Chloro-5-methylmaleylacetate (R09222, EC 3.1.1.45). Catalysed by carboxymethylenebutenolidase: EH207_15265.
- 2,4-Dimethylphenol => 4-Hydroxy-3-methylbenzaldehyde. 2,4-Dimethylphenol + 4 Oxidized azurin + H2O <=> 4-Hydroxy-3-methylbenzaldehyde + 4 Reduced azurin + 4 H+ (R11194, EC 1.17.9.1). Catalysed by 4-cresol dehydrogenase (hydroxylating) flavoprotein subunit: EH207_06030, EH207_06350.
